Organism: Fraxinus excelsior (European ash)

Inferred computationally, by protein orthology, from the curated rice pathway; names of forms and residue numbers follow that pathway's proteins.

Steps, following the curated links (steps without a link are placed after those that make their inputs):

(1) Branched-chain amino acid aminotransferase
2OG + L-Val → KIV + L-Glu
Compartment: cytosol
Catalyst: Homologues of aminotransferase domain containing protein (LOC_OS05G48450.1), branched-chain-amino-acid:2-oxoglutarate transaminase activity (EC 2.6.1.42)
Where:
  2OG = 2-oxoglutarate(2-)
  L-Val = L-valine zwitterion
  KIV = 3-methyl-2-oxobutanoate
  L-Glu = L-glutamate(1-)
  Homologues of aminotransferase domain containing protein (LOC_OS05G48450.1) = any of FRAEX38873_v2_000040890, FRAEX38873_v2_000396110, FRAEX38873_v2_000058050, FRAEX38873_v2_000062530, FRAEX38873_v2_000014950
Follows, from another pathway: dihydroxy-acid dehydratase
Leads to: step 2

(2) 3-methyl-2-oxobutanoate hydroxymethyltransferase
5,10-methylene-THF + KIV + H2O → 2-dehydropantoate + THF
Compartment: cytosol
Catalyst: FRAEX38873_v2_000311550, 3-methyl-2-oxobutanoate hydroxymethyltransferase activity (EC 2.1.2.11)
Where:
  5,10-methylene-THF = (6R)-5,10-methylenetetrahydrofolic acid
  2-dehydropantoate = 2-dehydropantoic acid
  THF = (6S)-5,6,7,8-tetrahydrofolate(2-)

(3) Pantoate--beta-alanine ligase
L-pantoate + b-Ala + ATP → PanK + PPi + AMP
Compartment: cytosol
Catalyst: FRAEX38873_v2_000015240, pantoate-beta-alanine ligase activity (EC 6.3.2.1)
Where:
  L-pantoate = (R)-pantoate
  b-Ala = beta-alanine zwitterion
  PanK = (R)-pantothenate
Leads on, in another pathway, to: Pantothenate kinase

Members (7): FRAEX38873_v2_000014950, FRAEX38873_v2_000015240, FRAEX38873_v2_000040890, FRAEX38873_v2_000058050, FRAEX38873_v2_000062530, FRAEX38873_v2_000311550, FRAEX38873_v2_000396110

Pathway: Pantothenate biosynthesis II
Plant Reactome R-FEX-1119544; GO: pantothenate biosynthetic process (GO:0015940)

Part of: Cofactor biosyntheses